Organism: Taylorella asinigenitalis MCE3. Proteins placed by automatic annotation (unreviewed entries).

Sub-pathway: N(2)-acetyl-L-ornithine from L-glutamate
Step 2 of 4: acetylglutamate kinase (EC 2.7.2.8). Genes: argB (TASI_1552, G4QBU5)
  N-acetyl-L-glutamate + ATP = N-acetyl-L-glutamyl 5-phosphate + ADP [RHEA:14629]
Step 3 of 4: N-acetyl-gamma-glutamyl-phosphate reductase (EC 1.2.1.38). Genes: argC (TASI_1554, G4QBU7)
  N-acetyl-L-glutamate 5-semialdehyde + phosphate + NADP(+) = N-acetyl-L-glutamyl 5-phosphate + NADPH + H(+) [RHEA:21588]

Sub-pathway: carbamoyl phosphate from bicarbonate
Step 1 of 1: carbamoyl-phosphate synthase (glutamine-hydrolyzing) (EC 6.3.5.5). Genes: carA (TASI_1223, G4QBJ3)
  hydrogencarbonate + L-glutamine + 2 ATP + H2O = carbamoyl phosphate + L-glutamate + 2 ADP + phosphate + 2 H(+) [RHEA:18633]
  L-glutamine + H2O = L-glutamate + NH4(+) [RHEA:15889]
Step 1 of 1: carbamoyl-phosphate synthase (glutamine-hydrolyzing) (EC 6.3.5.5); carbamoyl-phosphate synthase (ammonia) (EC 6.3.4.16). Genes: carB (TASI_1222, G4QBJ2)
  hydrogencarbonate + L-glutamine + 2 ATP + H2O = carbamoyl phosphate + L-glutamate + 2 ADP + phosphate + 2 H(+) [RHEA:18633]
  hydrogencarbonate + NH4(+) + 2 ATP = carbamoyl phosphate + 2 ADP + phosphate + 2 H(+) [RHEA:18029]

Sub-pathway: L-arginine from L-ornithine and carbamoyl phosphate
Step 1 of 3: ornithine carbamoyltransferase (EC 2.1.3.3). Genes: TASI_0924 (G4Q9S7)
  carbamoyl phosphate + L-ornithine = L-citrulline + phosphate + H(+) [RHEA:19513]
Step 2 of 3: argininosuccinate synthase (EC 6.3.4.5). Genes: argG (TASI_0925, G4Q9S8)
  L-citrulline + L-aspartate + ATP = 2-(N(omega)-L-arginino)succinate + AMP + diphosphate + H(+) [RHEA:10932]
Step 3 of 3: argininosuccinate lyase (EC 4.3.2.1). Genes: argH (TASI_0833, G4QB61)
  2-(N(omega)-L-arginino)succinate = fumarate + L-arginine [RHEA:24020]

Pathway: L-arginine biosynthesis (amino-acid biosynthesis) in Taylorella asinigenitalis MCE3.
